phaeogem Ectocarpus subulatus: Reactions with no subsystem (part 9 of 14)
Organism: Ectocarpus subulatus
1154 reactions and 6281 genes.

758. 2.3.2.13-RXN
   a [protein]-L-glutamine + a [protein]-L-lysine -> a protein with an N6-(γ-glutamyl)-L-lysine crosslink + ammonium  (cytosol)
   Genes: (EsuBft625_9) or (EsuBft455_10) or (EsuBft1226_2 and EsuBft455_10) or (EsuBft491_5) or (EsuBft1226_2 and EsuBft455_10 and EsuBft455_11)

759. RXN-17631
   methylglyoxal + a [protein]-L-lysine -> an N6-(1-hydroxy-2-oxopropyl)-[protein]-L-lysine + H+  (cytosol)

760. RXN-17632
   an N6-(1-hydroxy-2-oxopropyl)-[protein]-L-lysine + H2O -> a [protein]-L-lysine + (R)-lactate  (cytosol)
   Genes: (EsuBft997_7) or (EsuBft618_4) or (EsuBft2539_3)

761. RXN-19355
   an [E2 ubiquitin-conjugating enzyme]-S-ubiquitinyl-L-cysteine + a [protein]-L-lysine -> an [E2 ubiquitin-conjugating enzyme]-L-cysteine + a [protein]-N6-monoubiquitinyl-L-lysine + H+  (cytosol)
   Genes: (EsuBft91_8) or (EsuBft1163_6) or (EsuBft1395_4 and EsuBft1395_5 and EsuBft1125_8) or (EsuBft42_34 and EsuBft180_18) or (EsuBft277_9) or (EsuBft495_7) or (EsuBft42_34) or (EsuBft1207_6) or (EsuBft180_18) or (EsuBft44_9) or (EsuBft322_7 and EsuBft322_6) or (EsuBft52_7 and EsuBft52_6) or (EsuBft558_4) or (EsuBft752_3) or (EsuBft44_9 and EsuBft1207_6)

762. Fe(III):ascorbate oxidorectuctase (electron-translocating) (RXN-15598)
   L-ascorbate [cytosol] + Fe3+ [extracellular] -> monodehydroascorbate radical [cytosol] + Fe2+ [extracellular]
   Genes: (EsuBft772_6) or (EsuBft878_3)

763. RXN-15703
   pseudouridine 5'-phosphate + H2O -> pseudouridine + phosphate  (cytosol)
   Genes: EsuBft282_12

764. RXN-15842
   S-adenosyl-L-methionine + a guanine1575 in 18S tRNA -> S-adenosyl-L-homocysteine + an N7-methylguanine1575 in 18S rRNA  (cytosol)
   Genes: (EsuBft692_3) or (EsuBft91_8)

765. RXN-15843
   S-adenosyl-L-methionine + a cytosine2870 in 25S rRNA -> S-adenosyl-L-homocysteine + a 5-methylcytosine2870 in 25S rRNA + H+  (cytosol)
   Genes: (EsuBft771_6) or (EsuBft241_8) or (EsuBft2401_3) or (EsuBft771_6 and EsuBft2401_3) or (EsuBft641_3) or (EsuBft1080_3) or (EsuBft1913_2 and EsuBft95_23 and EsuBft2593_3 and EsuBft4250_2 and EsuBft3667_2 and EsuBft3561_2 and EsuBft418_13 and EsuBft1296_9 and EsuBft2920_5 and EsuBft178_3 and EsuBft464_8 and EsuBft91_4 and EsuBft284_5 and EsuBft576_12 and EsuBft2868_3 and EsuBft1354_2)

766. RXN-15844
   S-adenosyl-L-methionine + a cytosine2278 in 25S rRNA -> S-adenosyl-L-homocysteine + a 5-methylcytosine2278 in 25S rRNA + H+  (cytosol)
   Genes: EsuBft627_9

767. 16S rRNA (uracil1498-N3)-methyltransferase (RXN-15846)
   S-adenosyl-L-methionine + a uracil2634 in 25S rRNA -> S-adenosyl-L-homocysteine + an N3-methyluracil2634 in 25S rRNA + H+  (cytosol)
   Genes: (EsuBft354_14) or (EsuBft462_3) or (EsuBft342_14) or (EsuBft1557_7)

768. RXN-16027
   UDP-α-D-galactose + 1-oleoyl-2-palmitoyl-sn-glycerol <-> 1-18:1-2-16:0-monogalactosyldiacylglycerol + UDP + H+  (cytosol)
   Genes: (EsuBft235_7) or (EsuBft367_15) or (EsuBft218_11) or (EsuBft235_7 and EsuBft402_13) or (EsuBft402_13) or (EsuBft402_18) or (EsuBft402_15) or (EsuBft402_16) or (EsuBft402_14) or (EsuBft402_17)

769. RXN-1603
   a 2-acylglycerol -> a 1-monoglyceride  (cytosol)

770. RXN-16030
   1-stearoyl-2-palmitoyl-sn-glycerol 3-phosphate + H2O <-> 1-stearoyl-2-palmitoyl-sn-glycerol + phosphate  (cytosol)
   Genes: (EsuBft405_4) or (EsuBft803_5) or (EsuBft202_6) or (EsuBft175_15) or (EsuBft1749_3) or (EsuBft132_11) or (EsuBft45_23) or (EsuBft836_3) or (EsuBft405_5) or (EsuBft405_6) or (EsuBft836_2) or (EsuBft1749_4) or (EsuBft405_7) or (EsuBft405_9) or (EsuBft405_8) or (EsuBft405_10)

771. RXN-16053
   a [glycerolipid]-palmitate + dioxygen + 2 a reduced ferredoxin [iron-sulfur] cluster + 2 H+ -> a [glycerolipid]-(3E)-hexadec-3-enoate + 2 H2O + 2 an oxidized ferredoxin [iron-sulfur] cluster  (cytosol)
   Genes: (EsuBft715_9) or (EsuBft372_5)

772. 2-lysophosphatidylcholine acylhydrolase (RXN-16225)
   a 1-lysophosphatidylcholine + H2O -> a carboxylate + sn-glycero-3-phosphocholine + H+  (cytosol)
   Genes: (EsuBft32_26) or (EsuBft464_15)

773. RXN-16226
   a [sulfatase]-L-cysteine + dioxygen + 2 a thiol -> a [sulfatase]-3-oxo-L-alanine + hydrogen sulfide + H2O + a disulfide  (cytosol)
   Genes: EsuBft735_12

774. phosphatidylinositol phospholipase C (RXN-16261)
   a 1-phosphatidyl-1D-myo-inositol + H2O -> a 1,2-diacyl-sn-glycerol + 1D-myo-inositol 1-monophosphate + H+  (cytosol)
   Genes: (EsuBft659_9) or (EsuBft515_13) or (EsuBft515_14)

775. RXN-16294
   3-({[(2R,3R)-3-carbamoyloxiran-2-yl]carbonyl}amino)-L-alanine + L-valine + ATP <-> dapdiamide E + ADP + phosphate + H+  (cytosol)
   Genes: EsuBft568_10

776. MAP kinase kinase (RXN-16317)
   ATP + a [mitogen-activated protein kinase]-L-tyrosine <-> a [mitogen-activated protein kinase] L-tyrosine phosphate + ADP + H+  (cytosol)
   Genes: (EsuBft218_17) or (EsuBft304_14) or (EsuBft663_17) or (EsuBft875_2) or (EsuBft1290_6) or (EsuBft1171_8) or (EsuBft83_7) or (EsuBft306_12) or (EsuBft297_6) or (EsuBft945_7) or (EsuBft1594_5) or (EsuBft258_6) or (EsuBft945_7 and EsuBft945_9) or (EsuBft1540_3) or (EsuBft1171_10) or (EsuBft1171_9) or (EsuBft2728_4) or (EsuBft2032_3) or (EsuBft2032_2) or (EsuBft3392_2) or (EsuBft3392_3) or (EsuBft1963_4) or (EsuBft160_30) or (EsuBft2032_5) or (EsuBft1198_9) or (EsuBft1421_2) or (EsuBft325_14) or (EsuBft2032_4) or (EsuBft325_15) or (EsuBft823_7) or (EsuBft823_8) or (EsuBft2728_3) or (EsuBft325_13)

777. nitronate monooxygenase (RXN-16322)
   3-aci-nitropropanoate + dioxygen -> 3-oxopropanoate + nitrite + Unspecified__45__Degradation__45__Products_c  (cytosol)
   Genes: EsuBft238_11

778. Malonate-semialdehyde dehydrogenase (acetylating) (1.2.1.18-RXN)
   NADP+ + 3-oxopropanoate + CoA <-> acetyl-CoA + CO2 + NADPH  (cytosol)
   Genes: (EsuBft959_6) or (EsuBft1215_4)

779. Acetyl-CoA:N-acetylneuraminate 7-O-acetyltransferase (2.3.1.45-RXN)
   N-acetylneuraminate + acetyl-CoA -> N-acetyl-7-O-acetylneuraminate + CoA  (cytosol)
   Genes: (EsuBft2019_2) or (EsuBft657_6) or (EsuBft116_48)

780. 1-alkyl-2-lyso-sn-glycero-3-phosphocholine acetyltransferase (2.3.1.67-RXN)
   acetyl-CoA + a 1-alkyl-2-lyso-sn-glycero-3-phosphocholine -> CoA + a 2-acetyl-1-alkyl-sn-glycero-3-phosphocholine  (cytosol)
   Genes: (EsuBft533_5 and EsuBft525_22) or (EsuBft2451_5) or (EsuBft1109_3) or (EsuBft532_7)

781. 1-alkyl-2-acyl-sn-glycero-3-phosphocholine:1-organyl-2-lyso-sn-glycero-3-phospholipid acetyltransferase (2.3.1.149-RXN)
   a 2-acetyl-1-alkyl-sn-glycero-3-phosphocholine + a 1-organyl-2-lyso-sn-glycero-3-phospholipid -> a 1-alkyl-2-lyso-sn-glycero-3-phosphocholine + 1-organyl-2-acetyl-sn-glycero-3-phospholipid  (cytosol)
   Genes: (EsuBft1980_3) or (EsuBft1744_5 and EsuBft1744_4) or (EsuBft1980_7 and EsuBft2247_3)

782. 1-alkylglycerophosphocholine O-acyltransferase (2.3.1.63-RXN)
   an acyl-CoA + a 1-alkyl-2-lyso-sn-glycero-3-phosphocholine <-> a plasmanylcholine + CoA  (cytosol)
   Genes: EsuBft532_7

783. 1-alkyl-2-acetyl-sn-glycero-3-phosphocholine acetohydrolase (3.1.1.47-RXN)
   H2O + a 2-acetyl-1-alkyl-sn-glycero-3-phosphocholine -> acetate + a 1-alkyl-2-lyso-sn-glycero-3-phosphocholine + H+  (cytosol)
   Genes: (EsuBft404_12) or (EsuBft1980_7 and EsuBft2247_3) or (EsuBft1980_3) or (EsuBft1744_5 and EsuBft1744_4) or (EsuBft2247_3) or (EsuBft1980_3 and EsuBft1980_7 and EsuBft2247_3)

784. acetyl-CoA:alpha-glucosaminide N-acetyltransferase (2.3.1.78-RXN)
   α-D-glucosaminide-[heparan sulfate] + acetyl-CoA <-> N-acetyl-α-D-glucosaminide-[heparan sulfate] + CoA  (cytosol)
   Genes: (EsuBft2219_3 and EsuBft2404_3) or (EsuBft2404_3) or (EsuBft125_20) or (EsuBft2219_3 and EsuBft125_20 and EsuBft2404_3)

785. Acetyl-CoA:kanamycin-B N6'-acetyltransferase (AMINOGLYCOSIDE-N6-ACETYLTRANSFERASE-RXN)
   kanamycin B + acetyl-CoA -> CoA + H+ + N6'-acetylkanamycin-B  (cytosol)
   Genes: EsuBft171_12

786. Acetyl-CoA:carnitine O-acetyltransferase (CARNITINE-O-ACETYLTRANSFERASE-RXN)
   acetyl-CoA + L-carnitine <-> O-acetyl-L-carnitine + CoA  (cytosol)
   Genes: (EsuBft249_7) or (EsuBft834_11) or (EsuBft1235_3)

787. dihydrolipoyllysine-residue acetyltransferase (DIHYDLIPACETRANS-RXN)
   acetyl-CoA + dihydrolipoamide -> CoA + S-acetyldihydrolipoamide  (cytosol)
   Genes: (EsuBft83_8) or (EsuBft560_23) or (EsuBft486_13) or (EsuBft83_7) or (EsuBft1193_7) or (EsuBft2350_4) or (EsuBft683_9) or (EsuBft683_10) or (EsuBft683_9 and EsuBft683_10) or (EsuBft183_8) or (EsuBft1009_4) or (EsuBft1009_3 and EsuBft1009_4) or (EsuBft683_11)

788. Acetyl-CoA:gentamicin-C1a N2'-acetyltransferase (GENTAMICIN-2-N-ACETYLTRANSFERASE-RXN)
   gentamicin C1a + acetyl-CoA <-> H+ + N2'-acetylgentamicin C1A + CoA  (cytosol)
   Genes: (predicted_E_siliculosus_1a_M_contig76_15772_1_vs_scaffold467) or (predicted_Ecto_sp8_S_contig294_13898_1_vs_scaffold467) or (predicted_E_crouaniorum_2c_M_contig2_5452_1_vs_scaffold467)

789. HISTONE-ACETYLTRANSFERASE-RXN
   acetyl-CoA + a [histone]-L-lysine -> a [histone]-N6-acetyl-L-lysine + CoA + H+  (cytosol)
   Genes: (EsuBft2329_5) or (EsuBft5106_3 and EsuBft366_9) or (EsuBft511_10) or (EsuBft541_2) or (EsuBft4059_3) or (EsuBft5106_2) or (EsuBft406_8) or (EsuBft532_5) or (EsuBft193_15) or (EsuBft5106_3) or (EsuBft119_13) or (EsuBft309_7) or (EsuBft87_20) or (EsuBft141_27) or (EsuBft309_6) or (EsuBft2704_3) or (EsuBft596_9) or (EsuBft309_5) or (EsuBft1069_6) or (EsuBft406_8 and EsuBft406_7) or (EsuBft366_9) or (EsuBft406_7) or (EsuBft49_46 and EsuBft541_2) or (EsuBft913_6) or (EsuBft2094_4) or (EsuBft30_5) or (EsuBft131_3) or (EsuBft712_6) or (EsuBft905_4) or (EsuBft631_13) or (EsuBft557_14) or (EsuBft605_6) or (EsuBft515_5) or (EsuBft235_6) or (EsuBft1486_3) or (EsuBft1248_6) or (EsuBft1065_15) or (EsuBft596_8) or (EsuBft102_20) or (EsuBft1287_5) or (EsuBft538_6) or (EsuBft1054_4) or (EsuBft274_3) or (EsuBft1271_9) or (EsuBft992_6) or (EsuBft328_11) or (EsuBft1271_10) or (EsuBft274_5) or (EsuBft532_6) or (EsuBft2094_5) or (EsuBft1271_11) or (EsuBft1869_4) or (EsuBft992_7) or (EsuBft1752_7) or (EsuBft1869_5) or (EsuBft34_2) or (EsuBft274_4) or (EsuBft115_9) or (EsuBft1321_5) or (EsuBft922_3) or (EsuBft992_8) or (EsuBft992_5) or (EsuBft913_7)

790. histone deacetylase (3.5.1.98-RXN)
   a [histone]-N6-acetyl-L-lysine + H2O -> a [histone]-L-lysine + acetate  (cytosol)
   Genes: (EsuBft1235_6) or (EsuBft1237_3) or (EsuBft418_6) or (EsuBft725_8) or (EsuBft225_6) or (EsuBft339_15) or (EsuBft141_19) or (EsuBft359_7) or (EsuBft56_23) or (EsuBft2099_3) or (EsuBft418_7 and EsuBft418_6) or (EsuBft2567_5) or (EsuBft1188_3) or (EsuBft598_9) or (EsuBft982_6) or (EsuBft107_19) or (EsuBft574_10) or (EsuBft47_16) or (EsuBft848_8) or (EsuBft154_24) or (EsuBft84_24) or (EsuBft996_4) or (EsuBft534_17) or (EsuBft1361_2) or (EsuBft1361_4) or (EsuBft1235_7) or (EsuBft4160_3) or (EsuBft316_13) or (EsuBft848_10) or (EsuBft996_5) or (EsuBft225_7) or (EsuBft47_17) or (EsuBft725_9) or (EsuBft848_9) or (EsuBft418_8) or (EsuBft725_10) or (EsuBft4160_2) or (EsuBft806_7) or (EsuBft1361_3)

791. RXN-17865
   acetyl-CoA + an N-terminal-L-seryl-[histone H2A] -> an N-terminal Nα-acetyl-L-seryl-[histone H2A] + CoA + H+  (cytosol)
   Genes: EsuBft141_27

792. RXN-17866
   acetyl-CoA + an N-terminal-L-seryl-[histone H4] -> an N-terminal Nα-acetyl-L-seryl-[histone H4] + CoA + H+  (cytosol)
   Genes: EsuBft141_27

793. RXN-17867
   acetyl-CoA + an N-terminal L-methionyl-L-lysyl-[protein] -> an N-terminal Nα-acetyl-L-methionyl-L-lysyl-[protein] + CoA + H+  (cytosol)
   Genes: (EsuBft4059_3) or (EsuBft35_9)

794. RXN-17868
   acetyl-CoA + an N-terminal-L-methionyl-L-valyl-[protein] -> an N-terminal Nα-acetyl-L-methionyl-L-valyl-[protein] + CoA + H+  (cytosol)
   Genes: (EsuBft4059_3) or (EsuBft35_9)

795. RXN-17869
   acetyl-CoA + an N-terminal-L-methionyl-L-alanyl-[protein] -> an N-terminal-Nα-acetyl-L-methionyl-L-alanyl-[protein] + CoA + H+  (cytosol)
   Genes: (EsuBft4059_3) or (EsuBft35_9)

796. RXN-17870
   acetyl-CoA + an N-terminal-L-methionyl-L-seryl-[protein] -> an N-terminal Nα-acetyl-L-methionyl-L-seryl-[protein] + CoA + H+  (cytosol)
   Genes: (EsuBft4059_3) or (EsuBft35_9)

797. RXN-17871
   acetyl-CoA + an N-terminal-L-methionyl-L-threonyl-[protein] -> an N-terminal Nα-acetyl-L-methionyl-L-threonyl-[protein] + CoA + H+  (cytosol)
   Genes: (EsuBft4059_3) or (EsuBft35_9)

798. RXN-17872
   acetyl-CoA + an N-terminal L-methionyl-[transmembrane protein] -> an N-terminal Nα-acetyl-L-methionyl-[transmembrane protein] + CoA + H+  (cytosol)
   Genes: (EsuBft1614_2) or (EsuBft217_28) or (EsuBft532_5) or (EsuBft72_13)

799. Acetyl-CoA:N-acetylneuraminate 9-O-acetyltransferase (RXN-7864)
   N-acetylneuraminate + acetyl-CoA -> N-acetyl-9-O-acetylneuraminate + CoA  (cytosol)
   Genes: (EsuBft657_6) or (EsuBft2019_2) or (EsuBft116_48)

800. TAT (TUBULIN-N-ACETYLTRANSFERASE-RXN)
   acetyl-CoA + an [α-tubuline]-L-lysine -> an [α-tubulin]-N6-acetyl-L-lysine + H+ + CoA  (cytosol)
   Genes: (predicted_S_promiscuus_M_contig5_14314_1_vs_scaffold150) or (predicted_Ecto_sp6_S_contig20_6114_1_vs_scaffold150) or (predicted_Ec_12_006430_1_vs_scaffold150) or (predicted_E_fasciculatus_M_contig1_148_1_vs_scaffold150) or (predicted_Ecto_sp9_F_contig654_14364_1_vs_scaffold150) or (predicted_Ecto_sp1_M_contig1045_337_1_vs_scaffold150) or (predicted_Ecto_sp3_F_contig5689_13529_1_vs_scaffold150) or (predicted_Ecto_sp5_F_contig715_14473_1_vs_scaffold150) or (predicted_P_lacustris_contig251_7557_1_vs_scaffold150) or (predicted_Ecto_sp2_M_contig1804_4774_1_vs_scaffold150) or (predicted_C_linearis_contig71_14761_1_vs_scaffold150) or (predicted_Ecto_sp12_S_contig1654_7806_1_vs_scaffold150) or (predicted_E_siliculosus_1a_M_contig5_12679_1_vs_scaffold150) or (predicted_E_crouaniorum_2c_M_contig1_645_1_vs_scaffold150) or (predicted_F_mitchelliae_contig278_7487_1_vs_scaffold150) or (predicted_Ecto_sp8_S_contig10868_1252_1_vs_scaffold150) or (predicted_Ecto_sp12_S_contig3129_19085_1_vs_scaffold150) or (predicted_L_elsbetiae_contig9130_18160_1_vs_scaffold150)

801. RXN-16474
   biocytin + H2O -> biotin + L-lysine  (cytosol)
   Genes: (predicted_C_linearis_contig6_13025_1_vs_scaffold323) or (predicted_Ecto_sp3_F_contig786_16013_1_vs_scaffold323) or (predicted_Ecto_sp9_F_contig4891_11911_1_vs_scaffold323) or (predicted_E_fasciculatus_M_contig212_7112_1_vs_scaffold323) or (predicted_S_fusiforme_g2766_t1_vs_scaffold323) or (predicted_H_canaliculatus_M_contigs1775_1_1_vs_scaffold323) or (predicted_Ec_17_002180_1_vs_scaffold323) or (predicted_S_latissima_F_contig364_10531_1_vs_scaffold323) or (predicted_Ecto_sp1_M_contig1324_1994_1_vs_scaffold323) or (predicted_E_crouaniorum_2c_M_contig7_16336_1_vs_scaffold323) or (predicted_E_siliculosus_1a_M_contig26_7945_1_vs_scaffold323) or (predicted_Ecto_sp13_S_contig4901_14670_1_vs_scaffold323) or (predicted_S_rigidula_F_contig26641_1_1_vs_scaffold323) or (predicted_Ecto_sp5_F_contig82_15601_1_vs_scaffold323) or (predicted_Ecto_sp6_S_contig1_206_1_vs_scaffold323) or (predicted_S_promiscuus_M_contig7_17558_1_vs_scaffold323) or (predicted_H_elongata_contig38365_10486_1_vs_scaffold323) or (predicted_P_lacustris_contig732_13950_1_vs_scaffold323)

802. acetyl-phosphate:L-lysine 6-N-acetyltransferase (LYSINE-N-ACETYLTRANSFERASE-RXN)
   L-lysine + acetyl phosphate -> phosphate + H+ + N6-acetyl-L-lysine  (cytosol)
   Genes: (EsuBft5106_3 and EsuBft366_9) or (EsuBft77_10) or (EsuBft5106_2) or (EsuBft203_15) or (EsuBft366_9) or (EsuBft5106_3) or (EsuBft2004_3) or (EsuBft2004_2) or (EsuBft193_15) or (EsuBft913_6) or (EsuBft1752_7) or (EsuBft913_7) or (EsuBft2329_5)

803. L-lysine:[tRNAIle2]-cytidine34 ligase (AMP-forming) (RXN-1961)
   a cytidine34 in tRNAIle2 + L-lysine + ATP -> a lysidine34 in tRNAIle2 + AMP + diphosphate + 2 H+  (cytosol)
   Genes: EsuBft1154_9 and EsuBft1154_8

804. RXN-16481
   palmitoleoyl-CoA + a [Wnt protein]-L-serine -> CoA + a [Wnt protein]-O-palmitoleoyl-L-serine  (cytosol)
   Genes: EsuBft2022_4

805. holo-[acyl-carrier-protein] synthase (RXN-16759)
   an apo-[LYS2 L-2-aminoadipyl-carrier-protein] + CoA -> adenosine 3',5'-bisphosphate + a holo-[LYS2 L-2-aminoadipyl-carrier-protein] + H+  (cytosol)
   Genes: (EsuBft217_9) or (EsuBft1098_7) or (EsuBft293_6) or (EsuBft293_2) or (EsuBft293_5) or (EsuBft293_3) or (EsuBft4688_2) or (EsuBft1098_8) or (EsuBft293_4)

806. dolichyl-diphosphooligosaccharide-protein glycotransferase (RXN-16761)
   dolichyl diphosphooligosaccharide + a [protein]-L-asparagine <-> a dolichyl diphosphate + a [protein]-L-asparagine-[oligosaccharide] + H+  (cytosol)
   Genes: (EsuBft1619_6) or (EsuBft1345_5) or (EsuBft582_9) or (EsuBft32_12) or (EsuBft832_9) or (EsuBft323_8 and EsuBft3269_3 and EsuBft3056_2) or (EsuBft48_8) or (EsuBft301_13) or (EsuBft123_20) or (EsuBft422_4) or (EsuBft323_8) or (EsuBft32_13)

807. DOLICHYLDIPHOSPHATASE-RXN
   a dolichyl diphosphate + H2O <-> a dolichyl phosphate + H+ + phosphate  (cytosol)
   Genes: EsuBft405_4

808. RXN-16765
   NADPH -> 1,2-dihydro-β-NADP  (cytosol)

809. RXN-16975
   UDP-α-D-glucose + ergosterol -> H+ + ergosterol 3-O-β-D-glucoside + UDP  (cytosol)
   Genes: (EsuBft2264_3 and EsuBft939_4) or (EsuBft2264_4)

810. RXN-17127
   a [lipoyl-carrier protein]-L-lysine + (R)-lipoate + ATP -> a [lipoyl-carrier protein]-N6-[(R)-lipoyl]-L-lysine + AMP + diphosphate + H+  (cytosol)
   Genes: (EsuBft172_11) or (EsuBft333_6) or (EsuBft113_10) or (EsuBft1594_5) or (EsuBft553_11 and EsuBft957_5 and EsuBft553_15) or (EsuBft1657_4) or (EsuBft2792_2 and EsuBft4755_2 and EsuBft4389_2 and EsuBft11056_2 and EsuBft2568_3 and EsuBft1960_4 and EsuBft4870_3 and EsuBft3186_2 and EsuBft2424_3 and EsuBft4848_3 and EsuBft2728_4 and EsuBft3031_3 and EsuBft1963_6 and EsuBft3092_2)

811. L-amino-acid oxidase (RXN-17130)
   L-phenylalanine + dioxygen + H2O -> 3-phenyl-2-oxopropanoate + ammonia + hydrogen peroxide + H+  (cytosol)
   Genes: (EsuBft45_39) or (EsuBft45_40) or (EsuBft344_11)

812. Phenylpyruvate keto-enol-isomerase (PHENYLPYRUVATE-TAUTOMERASE-RXN)
   3-phenyl-2-oxopropanoate <-> enol-phenylpyruvate  (cytosol)

813. RXN-17131
   a [protein]-Nπ-phospho-L-histidine + H2O -> a [protein]-L-histidine + phosphate  (cytosol)
   Genes: (EsuBft124_22) or (EsuBft4332_2)

814. S-adenosyl methionine:protein-histidine N-methyltransferase (2.1.1.85-RXN)
   S-adenosyl-L-methionine + a [protein]-L-histidine -> S-adenosyl-L-homocysteine + a [protein] Nτ-methyl-histidine + H+  (cytosol)
   Genes: EsuBft1117_3

815. 2.7.13.3-RXN
   ATP + a [protein]-L-histidine -> ADP + H+ + a [protein]-N-phospho-L-histidine  (cytosol)
   Genes: (EsuBft5738_2) or (EsuBft1807_4) or (EsuBft424_18 and EsuBft1281_5) or (EsuBft3528_3 and EsuBft1807_4 and EsuBft5738_2) or (EsuBft424_18 and EsuBft424_8 and EsuBft1281_5) or (EsuBft1203_5) or (EsuBft1365_4 and EsuBft2606_5 and EsuBft2606_6) or (EsuBft978_3) or (EsuBft2479_3) or (EsuBft444_2) or (EsuBft145_16) or (EsuBft301_17) or (EsuBft124_16) or (EsuBft4944_2) or (EsuBft169_11) or (EsuBft160_25) or (EsuBft189_6) or (EsuBft221_16 and EsuBft221_15) or (EsuBft781_9) or (EsuBft424_18) or (EsuBft1281_5) or (EsuBft3528_3 and EsuBft5738_2) or (EsuBft424_8) or (EsuBft633_10 and EsuBft633_12) or (EsuBft379_14) or (EsuBft749_4) or (EsuBft781_9 and EsuBft266_7 and EsuBft2736_5 and EsuBft2736_4 and EsuBft350_20) or (EsuBft2539_3) or (EsuBft1572_2) or (EsuBft1365_5) or (EsuBft1010_7) or (EsuBft1910_4) or (EsuBft978_4) or (EsuBft2479_4) or (EsuBft749_6) or (EsuBft1910_3) or (EsuBft749_7) or (EsuBft1910_6) or (EsuBft379_16) or (EsuBft1910_5) or (EsuBft379_15) or (EsuBft3213_2) or (EsuBft749_5)

816. RXN-17133
   H2O + a [protein]-N-phospho-L-histidine -> a [protein]-L-histidine + phosphate  (cytosol)
   Genes: (EsuBft124_22) or (EsuBft4332_2)

817. RXN-17132
   a [protein]-Nτ-phospho-L-histidine + H2O -> a [protein]-L-histidine + phosphate  (cytosol)
   Genes: (EsuBft124_22) or (EsuBft4332_2)

818. RXN-17203
   3'-phosphoadenylyl-sulfate + a 1-O-alkyl-2-O-acyl-3-O-β-D-galactosyl-sn-glycerol -> adenosine 3',5'-bisphosphate + a seminolipid + H+  (cytosol)
   Genes: (EsuBft1950_4) or (EsuBft989_2) or (EsuBft851_5) or (EsuBft1270_3) or (EsuBft1190_7 and EsuBft563_11) or (EsuBft1973_3) or (EsuBft42_35) or (EsuBft1086_9) or (EsuBft1672_4) or (EsuBft42_34) or (EsuBft422_4) or (EsuBft1646_9) or (EsuBft1190_7 and EsuBft989_2 and EsuBft563_11) or (EsuBft42_35 and EsuBft1086_9) or (EsuBft1270_3 and EsuBft1950_4)

819. RXN-17426
   geranylgeranyl bacteriochlorophyllide a + 3 NADPH + 3 H+ -> bacteriochlorophyll a + 3 NADP+  (cytosol)
   Genes: EsuBft444_11

820. RXN-17427
   geranylgeranyl bacteriopheophytin + 3 NADPH + 3 H+ -> bacteriopheophytin a + 3 NADP+  (cytosol)
   Genes: EsuBft444_11

821. RXN-17428
   geranylgeranyl chlorophyll a + 3 NADPH + 3 H+ -> chlorophyll a + 3 NADP+  (cytosol)
   Genes: EsuBft444_11

822. RXN-17483
   geranylgeranyl bacteriochlorophyllide b + 3 NADPH + 3 H+ -> bacteriochlorophyll b + 3 NADP+  (cytosol)
   Genes: EsuBft444_11

823. RXN-17511
   glyoxal + dioxygen + H2O -> glyoxylate + hydrogen peroxide + H+  (cytosol)
   Genes: (EsuBft2407_4) or (EsuBft1565_4 and EsuBft5943_2) or (EsuBft2407_6) or (EsuBft547_14) or (EsuBft2407_5 and EsuBft604_7) or (EsuBft2407_3) or (EsuBft220_17) or (EsuBft2076_3) or (EsuBft2407_5) or (EsuBft547_14 and EsuBft2407_5 and EsuBft604_7) or (EsuBft604_8 and EsuBft2407_2) or (EsuBft2344_2) or (EsuBft1599_2)

824. RXN-17573
   a protein that ends with a CaaX sequence + (2E,6E)-farnesyl diphosphate -> a farnesylated protein that ends with a CaaX sequence + diphosphate  (cytosol)
   Genes: (EsuBft546_9) or (EsuBft484_10) or (EsuBft1244_6) or (EsuBft1174_4) or (EsuBft484_10 and EsuBft1174_4) or (EsuBft36_2) or (EsuBft4875_2) or (EsuBft36_3) or (EsuBft36_5) or (EsuBft36_4)

825. Ste24 endopeptidase (RXN-11698)
   a farnesylated protein that ends with a CaaX sequence + H2O -> a [protein] C-terminal S-farnesyl-L-cysteine + a tripeptide  (cytosol)
   Genes: (predicted_H_fluviatilis_contig2246_12896_1_vs_scaffold445) or (predicted_Ecto_sp13_S_contig11_878_1_vs_scaffold445) or (predicted_P_littoralis_Contig46_120_1_vs_scaffold445) or (predicted_C_tenellus_contig381_3_6_vs_scaffold445) or (predicted_M_clavaeformis_F_contig4649_13861_1_vs_scaffold445) or (predicted_SJ18429_vs_scaffold445) or (predicted_S_latissima_F_contig378_10730_1_vs_scaffold445) or (predicted_E_siliculosus_1a_M_contig29_8712_1_vs_scaffold445) or (predicted_Ec_20_000670_1_vs_scaffold445) or (predicted_H_paniculata_contig1107_694_1_vs_scaffold445) or (predicted_H_elongata_contig94745_16887_1_vs_scaffold445) or (predicted_F_distichus_contig6284_15314_1_vs_scaffold445) or (predicted_C_okamuranus_11325_vs_scaffold445) or (predicted_D_dichotoma_M_contig3146_10878_1_vs_scaffold445) or (predicted_P_lacustris_contig292_8422_1_vs_scaffold445) or (predicted_E_fasciculatus_M_contig40_12523_1_vs_scaffold445) or (predicted_Ecto_sp2_M_contig1934_5240_1_vs_scaffold445) or (predicted_F_mitchelliae_contig1893_4658_1_vs_scaffold445) or (predicted_L_digitata_M_contig112_13_1_vs_scaffold445) or (predicted_Ecto_sp5_F_contig1784_4202_1_vs_scaffold445) or (predicted_Ecto_sp1_M_contig9_17256_1_vs_scaffold445) or (predicted_UNPIN0494CG0010_vs_scaffold445) or (predicted_Ecto_sp3_F_contig3053_8963_1_vs_scaffold445) or (predicted_S_fusiforme_g13648_t1_vs_scaffold445) or (predicted_E_crouaniorum_2c_M_contig12_2154_1_vs_scaffold445) or (predicted_S_dermatodea_contig4965_12386_1_vs_scaffold445) or (predicted_Ecto_sp6_S_contig2_5960_1_vs_scaffold445) or (predicted_S_firma_M_contig1008_111_1_vs_scaffold445) or (predicted_L_elsbetiae_contig1362_2754_1_vs_scaffold445)

826. 2.1.1.100-RXN
   S-adenosyl-L-methionine + a [protein] C-terminal S-farnesyl-L-cysteine -> a [protein] C-terminal S-farnesyl-L-cysteine methyl ester + S-adenosyl-L-homocysteine  (cytosol)
   Genes: (EsuBft511_3) or (EsuBft397_9)

827. RXN-8409
   a [protein] C-terminal S-farnesyl-L-cysteine methyl ester + H2O -> a [protein] C-terminal S-farnesyl-L-cysteine + H+ + methanol  (cytosol)
   Genes: (EsuBft832_7) or (EsuBft2350_2)

828. Hydorogen-peroxide:hydrogen-peroxide oxidoreductase (RXN-14189)
   methanol + hydrogen peroxide -> formaldehyde + 2 H2O  (cytosol)
   Genes: (EsuBft2495_3) or (EsuBft1617_7 and EsuBft2724_4) or (EsuBft2109_5) or (EsuBft2109_3) or (EsuBft2109_2) or (EsuBft317_5) or (EsuBft317_4) or (EsuBft317_6) or (EsuBft2109_4)

829. anthraniloyl-CoA:methanol O-anthraniloyltransferase (RXN-14835)
   anthraniloyl-CoA + methanol <-> CoA + O-methyl anthranilate  (cytosol)
   Genes: EsuBft1355_3

830. RXN-17607
   2-hydroxy-2-methylpropanenitrile + 2 H2O <-> 2-hydroxy-2-methylpropanoate + ammonium  (cytosol)
   Genes: (EsuBft840_7) or (EsuBft67_7)

831. RXN-17608
   2-hydroxyisobutyramide + H2O -> 2-hydroxy-2-methylpropanoate + ammonium  (cytosol)
   Genes: (EsuBft1195_4) or (EsuBft33_19)

832. RXN-17627
   hydroxyacetone + dioxygen + a reduced [NADPH-hemoprotein reductase] -> methylglyoxal + 2 H2O + an oxidized [NADPH-hemoprotein reductase]  (cytosol)
   Genes: (EsuBft112_26) or (EsuBft178_15) or (EsuBft3755_3 and EsuBft3755_2 and EsuBft385_15)

833. glyoxalase III (GLYOXIII-RXN)
   methylglyoxal + H2O -> (R)-lactate + H+  (cytosol)
   Genes: (EsuBft66_13) or (EsuBft618_4) or (EsuBft2539_3)

834. RXN-17510
   methylglyoxal + dioxygen + H2O -> pyruvate + hydrogen peroxide + H+  (cytosol)
   Genes: (EsuBft2076_3) or (EsuBft2407_5) or (EsuBft2407_4) or (EsuBft547_14) or (EsuBft1565_4 and EsuBft5943_2) or (EsuBft547_14 and EsuBft2407_5 and EsuBft604_7) or (EsuBft2407_6) or (EsuBft604_8 and EsuBft2407_2) or (EsuBft2407_5 and EsuBft604_7) or (EsuBft2407_3) or (EsuBft2344_2) or (EsuBft1599_2) or (EsuBft220_17)

835. RXN-17630
   H2O + an Nω-(1-hydroxy-2-oxopropyl)-[protein]-L-arginine -> a [protein]-L-arginine + (R)-lactate + H+  (cytosol)
   Genes: (EsuBft997_7) or (EsuBft618_4) or (EsuBft2539_3)

836. ADP-ribosyltransferase (2.4.2.31-RXN)
   a [protein]-L-arginine + NAD+ -> a protein-Nω-(ADP-D-ribosyl)-L-arginine + nicotinamide + H+  (cytosol)
   Genes: (EsuBft225_6) or (EsuBft225_7)

837. NAD+ ADP-ribosyltransferase (NAD+-ADP-RIBOSYLTRANSFERASE-RXN)
   an ADP-D-ribosyl acceptor + NAD+ <-> an ADP-D-ribosyl acceptor + nicotinamide + H+  (cytosol)
   Genes: (EsuBft225_6) or (EsuBft156_13) or (EsuBft73_32) or (EsuBft354_18) or (EsuBft359_23) or (EsuBft1342_6) or (EsuBft1220_12 and EsuBft1220_14) or (EsuBft1344_7) or (EsuBft691_3) or (EsuBft1269_2) or (EsuBft1695_2) or (EsuBft1008_7) or (EsuBft1237_5) or (EsuBft1008_6) or (EsuBft1220_12) or (EsuBft1008_5) or (EsuBft73_31) or (EsuBft522_19) or (EsuBft808_3) or (EsuBft1765_2) or (EsuBft1269_2 and EsuBft1695_2) or (EsuBft1008_7 and EsuBft1008_6) or (EsuBft1220_14) or (EsuBft2153_2) or (EsuBft1180_12) or (EsuBft874_12) or (EsuBft2153_5 and EsuBft2153_6) or (EsuBft5388_3) or (EsuBft1569_2) or (EsuBft1357_6) or (EsuBft1569_4) or (EsuBft1357_3) or (EsuBft6023_3) or (EsuBft1855_6) or (EsuBft3439_3) or (EsuBft3439_2) or (EsuBft4833_3) or (EsuBft454_12) or (EsuBft5388_2) or (EsuBft690_3) or (EsuBft1855_5) or (EsuBft1673_5) or (EsuBft1357_7) or (EsuBft1746_2) or (EsuBft690_2) or (EsuBft5372_2) or (EsuBft808_4) or (EsuBft2405_5) or (EsuBft691_5) or (EsuBft1244_2) or (EsuBft2332_3) or (EsuBft1569_10) or (EsuBft10327_2) or (EsuBft5478_2) or (EsuBft1855_4) or (EsuBft4833_2) or (EsuBft1569_7) or (EsuBft1969_4) or (EsuBft1122_7) or (EsuBft1008_8) or (EsuBft2589_2) or (EsuBft1855_2) or (EsuBft1569_8) or (EsuBft690_4) or (EsuBft2405_4) or (EsuBft3439_4) or (EsuBft4675_2) or (EsuBft1122_2) or (EsuBft5620_2) or (EsuBft454_11) or (EsuBft1569_3) or (EsuBft1746_3) or (EsuBft111_11) or (EsuBft1746_5) or (EsuBft1569_5) or (EsuBft691_4) or (EsuBft1556_12) or (EsuBft454_13) or (EsuBft1855_8) or (EsuBft1855_7) or (EsuBft359_24) or (EsuBft1173_5) or (EsuBft2589_3) or (EsuBft454_14) or (EsuBft1569_9) or (EsuBft6023_2) or (EsuBft1746_4) or (EsuBft4662_2) or (EsuBft1855_3) or (EsuBft1569_6) or (EsuBft1237_6) or (EsuBft1556_11)

838. S-Adenosyl-L-methionine:nicotinamide N-methyltransferase (NICOTINAMIDE-N-METHYLTRANSFERASE-RXN)
   S-adenosyl-L-methionine + nicotinamide -> S-adenosyl-L-homocysteine + 1-methylnicotinamide  (cytosol)
   Genes: (EsuBft657_6) or (EsuBft1160_7) or (EsuBft116_48) or (EsuBft193_19) or (EsuBft1160_6 and EsuBft1160_7) or (EsuBft448_11) or (EsuBft438_2) or (EsuBft1117_3) or (EsuBft792_10) or (EsuBft846_9 and EsuBft846_8) or (EsuBft969_5) or (EsuBft1549_2 and EsuBft847_2) or (EsuBft166_3)

839. protein-arginine omega-N symmetric methyltransferase (RXN-17120)
   2 S-adenosyl-L-methionine + a [protein]-L-arginine -> 2 S-adenosyl-L-homocysteine + a [protein]-Nω,N'ω-dimethyl-L-arginine + 2 H+  (cytosol)
   Genes: (EsuBft405_4) or (EsuBft231_19) or (EsuBft880_3) or (EsuBft366_13) or (EsuBft529_5) or (EsuBft539_9) or (EsuBft366_14) or (EsuBft609_11) or (EsuBft115_10) or (EsuBft539_10)

840. protein-arginine omega-N asymmetric methyltransferase (RXN-17121)
   2 S-adenosyl-L-methionine + a [protein]-L-arginine -> 2 S-adenosyl-L-homocysteine + a [protein]-Nω,Nω-dimethyl-L-arginine + 2 H+  (cytosol)
   Genes: (EsuBft275_19) or (EsuBft609_11) or (EsuBft44_23) or (EsuBft1043_9) or (EsuBft366_13) or (EsuBft32_31) or (EsuBft366_14) or (EsuBft200_5) or (EsuBft2601_3) or (EsuBft880_3) or (EsuBft115_10) or (EsuBft62_7) or (EsuBft2601_5) or (EsuBft44_24) or (EsuBft44_25) or (EsuBft2601_4)

841. D-threitol:NADP+ oxidoreductase (RXN-17773)
   D-threitol + NADP+ <-> D-erythrulose + NADPH + H+  (cytosol)
   Genes: (EsuBft125_11) or (EsuBft2227_3) or (EsuBft580_13 and EsuBft2227_3)

842. RXN-17830
   p-nitrophenyl-α-D-galactopyranoside + H2O -> Galactose + 4-nitrophenol + H+  (cytosol)
   Genes: (EsuBft590_5) or (EsuBft111_13) or (EsuBft590_5 and EsuBft111_13)

843. RXN-17912
   a [DNA]-(3')-diphospho-(5')-guanosine + H2O -> a [DNA]-nucleotide-3'-phosphate + GMP + 2 H+  (cytosol)
   Genes: (EsuBft604_16) or (EsuBft291_3) or (EsuBft604_17) or (EsuBft604_16 and EsuBft291_3) or (EsuBft340_3) or (EsuBft604_16 and EsuBft604_17 and EsuBft2492_2 and EsuBft291_3) or (EsuBft2492_2)

844. RXN-17913
   an adenosine-5'-diphospho-5'-[DNA] + H2O -> AMP + a 5'-phospho-[DNA] + 2 H+  (cytosol)
   Genes: (EsuBft604_16 and EsuBft604_17 and EsuBft2492_2 and EsuBft291_3) or (EsuBft604_17) or (EsuBft291_3) or (EsuBft604_16) or (EsuBft2492_2) or (EsuBft604_16 and EsuBft291_3) or (EsuBft340_3)

845. RXN-17914
   an adenosine-5'-diphospho-5'-(ribonucleotide)-[DNA] + H2O -> AMP + a 5'-phospho-(ribonucleotide)-[DNA] + 2 H+  (cytosol)
   Genes: (EsuBft604_16 and EsuBft604_17 and EsuBft2492_2 and EsuBft291_3) or (EsuBft604_17) or (EsuBft291_3) or (EsuBft604_16) or (EsuBft2492_2) or (EsuBft604_16 and EsuBft291_3) or (EsuBft340_3)

846. RXN-17915
   guaosine-5'-diphospho-5'-[DNA] + H2O -> GMP + a 5'-phospho-[DNA] + 2 H+  (cytosol)
   Genes: (EsuBft604_16) or (EsuBft291_3) or (EsuBft604_17) or (EsuBft604_16 and EsuBft291_3) or (EsuBft340_3) or (EsuBft604_16 and EsuBft604_17 and EsuBft2492_2 and EsuBft291_3) or (EsuBft2492_2)

847. RXN-17997
   diphosphate + ADP-D-ribose -> ATP + D-ribose 5-phosphate + H+  (cytosol)
   Genes: EsuBft1539_5

848. RXN-18031
   carbonic acid <-> hydrogencarbonate + H+  (cytosol)

849. RXN-18032
   hydrogencarbonate <-> carbonate + H+  (cytosol)

850. rxn07456 (RXN-22735)
   2 ATP + hydrogencarbonate + ammonia -> 2 ADP + phosphate + carbamoyl phosphate + H+  (cytosol)
   Genes: (EsuBft5829_2 and EsuBft70_21) or (EsuBft276_10 and EsuBft276_9) or (EsuBft70_21) or (EsuBft276_9) or (EsuBft276_6) or (EsuBft276_8) or (EsuBft276_10 and EsuBft276_8 and EsuBft276_9) or (EsuBft70_22)

851. RXN-17753
   carbamoyl phosphate -> cyanate + phosphate + H+  (cytosol)

852. RXN-18196
   a 2-[(ω-methylsulfanyl)alkyl]malate <-> a 3-[(ω-methylsulfanyl)alkyl]malate  (cytosol)
   Genes: EsuBft1403_7

853. RXN-18211
   3-ethyl-2-oxosuccinate + H+ -> 2-oxovalerate + CO2  (cytosol)

854. RXN-18212
   L-djenkolate + H2O -> S-(sulfanylmethyl)-L-cysteine + pyruvate + ammonium  (cytosol)
   Genes: (EsuBft215_9) or (EsuBft591_8) or (EsuBft450_13) or (EsuBft715_6) or (EsuBft971_8)

855. RXN-18229
   3-phenylpropionitrile + 2 H2O -> 3-phenylpropanoate + ammonium  (cytosol)
   Genes: (EsuBft840_7) or (EsuBft67_7)

856. RXN-18266
   UDP-α-D-galactose + an N-acetyl-α-D-galactosaminide -> a type 3 histo-blood group antigen precursor disaccharide + UDP + H+  (cytosol)
   Genes: (EsuBft2598_2) or (EsuBft1318_3 and EsuBft1318_4 and EsuBft1133_9 and EsuBft830_8 and EsuBft1652_6 and EsuBft4358_2 and EsuBft1846_3) or (EsuBft1846_3) or (EsuBft1069_3) or (EsuBft1652_6) or (EsuBft1133_9) or (EsuBft1318_3 and EsuBft1318_4) or (EsuBft1318_3) or (EsuBft830_8) or (EsuBft4358_2) or (EsuBft804_8) or (EsuBft1318_3 and EsuBft1318_4 and EsuBft1133_9 and EsuBft1652_6 and EsuBft4358_2 and EsuBft1846_3) or (EsuBft516_6)

857. CMP-N-acetylneuraminate:glycano-1,3-(N-acetyl-alpha-D-galactosaminyl)-glycoprotein alpha-2,6-N-acetylneuraminyltransferase (2.4.99.3-RXN)
   CMP-N-acetyl-β-neuraminate + a type 3 histo-blood group antigen precursor disaccharide -> CMP + H+ + an N-acetyl-α-neuraminyl-(2->3)-β-D-galactosyl-(1->3)-N-acetyl-α-D-galactosaminyl-R  (cytosol)
   Genes: EsuBft462_9

858. dihydrofolate reductase (RXN-18357)
   a folate + NADPH + H+ -> a 7,8-dihydrofolate + NADP+  (cytosol)
   Genes: (EsuBft357_11) or (EsuBft892_3) or (EsuBft307_10)

859. RXN-18369
   hexanoyl-CoA + L-carnitine -> O-hexanoyl-L-carnitine + CoA  (cytosol)
   Genes: EsuBft715_7

860. RXN-18370
   myristoyl-CoA + L-carnitine <-> O-myristoyl-L-carnitine + CoA  (cytosol)
   Genes: (EsuBft491_10) or (EsuBft379_7) or (EsuBft465_5)

861. RXN-18371
   decanoyl-CoA + L-carnitine <-> O-decanoyl-L-carnitine + CoA  (cytosol)
   Genes: (EsuBft379_7) or (EsuBft491_10) or (EsuBft465_5)

862. RXN-18372
   stearoyl-CoA + L-carnitine <-> O-stearoyl-L-carnitine + CoA  (cytosol)
   Genes: (EsuBft491_10) or (EsuBft379_7) or (EsuBft465_5)

863. RXN-18373
   lauroyl-CoA + L-carnitine <-> O-lauroyl-L-carnitine + CoA  (cytosol)
   Genes: (EsuBft379_7) or (EsuBft491_10) or (EsuBft465_5)

864. RXN-18435
   a 7,8-dihydro-8-oxoguanine in DNA + H2O -> 7,8-dihydro-8-oxoguanine + a 5'-phospho-[DNA] + a [DNA]-nucleotide-3'-phosphate + 4-oxo-2-pentenal + 2 H+  (cytosol)
   Genes: (EsuBft1182_10) or (EsuBft1614_2)

865. riboflavin kinase (RXN-18510)
   roseoflavin + ATP -> roseoflavin 5'-phosphate + ADP + H+  (cytosol)
   Genes: (EsuBft1875_4) or (EsuBft38_17) or (EsuBft38_18) or (EsuBft1875_5)

866. RXN-18511
   roseoflavin 5'-phosphate + ATP + H+ -> roseoflavin adenine dinucleotide + diphosphate  (cytosol)
   Genes: (EsuBft38_17) or (EsuBft1344_4) or (EsuBft127_20) or (EsuBft1875_4) or (EsuBft38_18)

867. RXN-18585
   pivalyl-CoA <-> 3-methylbutanoyl-CoA  (cytosol)
   Genes: EsuBft374_14